Organism: Kaistia 32K, genome GCF_016629525.1 (Alphaproteobacteria); 10 of 12 orthologous groups of one pathway present.

- MetL1, Aspartate kinase (COG0527; EC 2.7.2.4): K32_RS18500 (WP_201404557.1, 417 aa)
- Asd, Aspartate-semialdehyde dehydrogenase (COG0136; EC 1.2.1.11): K32_RS19830 (WP_201401161.1, 344 aa)
- DapA, 4-hydroxy-tetrahydrodipicolinate synthase (COG0329; EC 4.3.3.7): K32_RS02310 (WP_201402471.1, 310 aa), K32_RS04810 (WP_201402944.1, 308 aa), K32_RS08645 (WP_201403626.1, 291 aa), K32_RS11650 (WP_201404157.1, 315 aa), K32_RS15070 (WP_201400308.1, 319 aa), K32_RS23385 (WP_201401785.1, 308 aa)
- DapB, 4-hydroxy-tetrahydrodipicolinate reductase (COG0289; EC 1.17.1.8): K32_RS22250 (WP_201401586.1, 270 aa)
- DapD, Tetrahydrodipicolinate N-succinyltransferase (COG2171; EC 2.3.1.117): K32_RS24005 (WP_201401889.1, 283 aa)
- AbgB, N-acetyldiaminopimelate deacetylase (COG1473; EC 3.5.1.47): K32_RS19185 (WP_201401044.1, 474 aa), K32_RS19385 (WP_201401079.1, 389 aa)
- DapF, Diaminopimelate epimerase (COG0253; EC 5.1.1.7): K32_RS21545 (WP_201401476.1, 294 aa)
- LysA, Diaminopimelate decarboxylase (COG0019; EC 4.1.1.20): K32_RS15270 (WP_201400344.1, 406 aa), K32_RS18200 (WP_201400872.1, 377 aa), K32_RS19620 (WP_201401120.1, 423 aa)
- ARO8, 2-aminoadipate aminotransferase (COG1167; EC 2.6.1.39): K32_RS13085 (WP_201399966.1, 466 aa), K32_RS23115 (WP_201401738.1, 473 aa)
- LysX, LysW-2-aminoadipate ligase (COG0189; EC 6.3.2.43): K32_RS05685 (WP_201403095.1, 317 aa), K32_RS22185 (WP_201401577.1, 313 aa), K32_RS23235 (WP_201401758.1, 486 aa)
Not found in this genome: Lys2b (COG3320), Saccharopine reductase (COG1748)

Pathway or system: Lysine biosynthesis.
